Receptor: LY9
Organism: Callithrix jacchus

Ligands in cell-cell communication lists:
1. LY9: listed by ConnectomeDB2025; inferred from the human pair; PMID 15905546